Mycolic acid biosynthesis - Flavobacterium indicum
KEGG pathway fin00074
Organism: Flavobacterium indicum (Prokaryotes > Bacteria > Bacteroidota > Flavobacterium)
Projected from a reference pathway through KEGG orthologs, so not all of it need apply to this organism.
Class: Metabolism > Lipid metabolism

Mycolic acids are alpha-alkyl, beta-hydroxy long-chain fatty acids, which are essential components of the cell walls of mycobacteria and related bacteria such as Nocardia and Rhodococcus. The structures of mycolic acids are composed of a meromycolic chain and an alpha-branch. Functional groups and carbon chain lengths vary depending on the genus, species and strain levels of bacteria. Corynebacteria also synthesize mycolic acids, called corynomycolic acids, which are shorter and less modified than mycobacterial mycolic acids. In mycobacteria, the biosynthetic pathway starts with de novo synthesis and elongation of fatty acids by FAS I and FAS II, respectively. FAS II products undergo further elongation, desaturation and modification to produce meromycolic acids, while carboxylation of very-long-chain acyl-CoA further elongated by FAS I yields carboxyacyl-CoA (alpha-branch). Mycolic beta-ketoester formed by condensation of the activated meromycolic chain and the carboxylated acyl chain, upon reduction, leads to the mature mycolate, TMM (trehalose monomycolate). Mycolyltransferase (Ag85) then catalyzes the transfer of a mycolate from TMM to the cell wall arabinogalactan and to other TMMs to form mAGP and TDM (trehalose dimycolate), respectively.

## Reactions
- Malonyl-CoA + Acyl-carrier protein => Malonyl-[acyl-carrier protein]. Malonyl-CoA + Acyl-carrier protein <=> CoA + Malonyl-[acyl-carrier protein] (R01626, EC 2.3.1.39). Catalysed by [acyl-carrier-protein] S-malonyltransferase: fabD (KQS_11965).

## Other genes on the map
- KQS_01215: Hypothetical protein [K02078]
- acpP (KQS_13515): Acyl carrier protein [K02078]
- KQS_13090: Putative acyl-[acyl-carrier-protein] desaturase [K03921; EC 1.14.19.2, 1.14.19.11, 1.14.19.26]
